Organism: Aminicella lysinilytica. Proteins placed by automatic annotation (unreviewed entries).

Sub-pathway: AMP from ADP
Step 1 of 1: adenylate kinase (EC 2.7.4.3). Genes: adk (EV211_11942, A0A4R6Q1C9)
  AMP + ATP = 2 ADP [RHEA:12973]

Pathway: AMP biosynthesis via salvage pathway (purine metabolism) in Aminicella lysinilytica.
